# Carbon fixation in photosynthetic organisms - Serratia quinivorans
KEGG pathway squ00710
Organism: Serratia quinivorans (Prokaryotes > Bacteria > Enterobacteria > Serratia)
Projected from a reference pathway through KEGG orthologs, so not all of it need apply to this organism.
Only part of this genome's gene assignments is listed here.
Class: Metabolism > Energy metabolism

## CAM (Crassulacean acid metabolism), dark (module M00168, complete in this genome)
1) Phosphoenolpyruvate + CO2 => Oxaloacetate. Orthophosphate + Oxaloacetate <=> H2O + Phosphoenolpyruvate + CO2 (R00345, EC 4.1.1.31). Catalysed by phosphoenolpyruvate carboxylase: E4343_16890.
2) Oxaloacetate => (S)-Malate. (S)-Malate + NAD+ <=> Oxaloacetate + NADH + H+ (R00342, EC 1.1.1.37). Catalysed by malate dehydrogenase: mdh (E4343_14315).

## Reductive pentose phosphate cycle (Calvin cycle) (module M00165, partly present)
1) CO2 + D-Ribulose 1,5-bisphosphate => 3-Phospho-D-glycerate. Reaction R00024.
2) 3-Phospho-D-glycerate => 3-Phospho-D-glyceroyl phosphate. ATP + 3-Phospho-D-glycerate <=> ADP + 3-Phospho-D-glyceroyl phosphate (R01512, EC 2.7.2.3). Catalysed by phosphoglycerate kinase: E4343_20665.
3) 3-Phospho-D-glyceroyl phosphate => D-Glyceraldehyde 3-phosphate. D-Glyceraldehyde 3-phosphate + Orthophosphate + NAD+ <=> 3-Phospho-D-glyceroyl phosphate + NADH + H+ (R01061, EC 1.2.1.12). Catalysed by glyceraldehyde 3-phosphate dehydrogenase (phosphorylating): gap (E4343_00420), gapA (E4343_02430).
4) D-Glyceraldehyde 3-phosphate <=> Glycerone phosphate (R01015, EC 5.3.1.1). Catalysed by triosephosphate isomerase (TIM): tpiA (E4343_16780).
5) D-Glyceraldehyde 3-phosphate + Glycerone phosphate => D-Fructose 1,6-bisphosphate. D-Fructose 1,6-bisphosphate <=> Glycerone phosphate + D-Glyceraldehyde 3-phosphate (R01068, EC 4.1.2.13). Catalysed by fructose-bisphosphate aldolase, class II: E4343_04880, E4343_11295, fbaA (E4343_20670); fructose-bisphosphate aldolase, class I: fbaB (E4343_22870).
6) D-Fructose 1,6-bisphosphate => D-Fructose 6-phosphate. D-Fructose 1,6-bisphosphate + H2O <=> D-Fructose 6-phosphate + Orthophosphate (R00762, EC 3.1.3.11). Catalysed by fructose-1,6-bisphosphatase II: glpX (E4343_16810); fructose-1,6-bisphosphatase I: E4343_14345.
7) D-Fructose 6-phosphate + D-Glyceraldehyde 3-phosphate <=> D-Erythrose 4-phosphate + D-Xylulose 5-phosphate (R01067, EC 2.2.1.1). Catalysed by transketolase: tkt (E4343_20620), tkt (E4343_23290).
8) D-Erythrose 4-phosphate + Glycerone phosphate => Sedoheptulose 1,7-bisphosphate. Sedoheptulose 1,7-bisphosphate <=> Glycerone phosphate + D-Erythrose 4-phosphate (R01829, EC 4.1.2.13). Catalysed by fructose-bisphosphate aldolase, class II: E4343_04880, E4343_11295, fbaA; fructose-bisphosphate aldolase, class I: fbaB.
9) From the product of step 7: D-Erythrose 4-phosphate + D-Fructose 6-phosphate => Sedoheptulose 7-phosphate + D-Glyceraldehyde 3-phosphate. Sedoheptulose 7-phosphate + D-Glyceraldehyde 3-phosphate <=> D-Erythrose 4-phosphate + D-Fructose 6-phosphate (R08575, EC 2.2.1.2). Catalysed by transaldolase: tal (E4343_13185), tal (E4343_23295).
10) From the product of step 8: Sedoheptulose 1,7-bisphosphate => Sedoheptulose 7-phosphate. Reaction R01845.
11) Sedoheptulose 7-phosphate + D-Glyceraldehyde 3-phosphate <=> D-Ribose 5-phosphate + D-Xylulose 5-phosphate (R01641, EC 2.2.1.1). Catalysed by transketolase: tkt.
12) D-Ribose 5-phosphate <=> D-Ribulose 5-phosphate (R01056, EC 5.3.1.6). Catalysed by ribose 5-phosphate isomerase A: rpiA (E4343_20770).
13) From the product of step 11: D-Xylulose 5-phosphate => D-Ribulose 5-phosphate. D-Ribulose 5-phosphate <=> D-Xylulose 5-phosphate (R01529, EC 5.1.3.1). Catalysed by ribulose-phosphate 3-epimerase: E4343_17755.
14) D-Ribulose 5-phosphate => D-Ribulose 1,5-bisphosphate. ATP + D-Ribulose 5-phosphate <=> ADP + D-Ribulose 1,5-bisphosphate (R01523, EC 2.7.1.19). Catalysed by phosphoribulokinase: E4343_17870.

## Further reactions
* Oxaloacetate => Phosphoenolpyruvate. ATP + Oxaloacetate <=> ADP + Phosphoenolpyruvate + CO2 (R00341, EC 4.1.1.49). Catalysed by phosphoenolpyruvate carboxykinase (ATP): pckA (E4343_05715), pckA (E4343_17675).
* (S)-Malate <=> Pyruvate + CO2. (S)-Malate + NADP+ <=> Pyruvate + CO2 + NADPH + H+ (R00216, EC 1.1.1.40). Catalysed by malate dehydrogenase (oxaloacetate-decarboxylating)(NADP+): E4343_23335.

## Modules complete in this genome
* CAM (Crassulacean acid metabolism), dark (M00168)
